Organism: Vanilla planifolia
Source: MapMan bin assignment (PLAZA 5.0)

Genes assigned to this bin (1):
- HPP92_012418

MapMan bin: Protein homeostasis > ubiquitin-proteasome system > ubiquitin-fold protein conjugation > ubiquitin conjugation (ubiquitylation) > ubiquitin-ligase E3 activities > RING-domain E3 ligase activities > E3 ubiquitin ligase (FLY)
Identifier: 19.2.2.1.4.3.8
Parent bin: Protein homeostasis > ubiquitin-proteasome system > ubiquitin-fold protein conjugation > ubiquitin conjugation (ubiquitylation) > ubiquitin-ligase E3 activities > RING-domain E3 ligase activities
